Protoheme biosynthesis in Pseudohoeflea suaedae

Class: Porphyrin-containing compound metabolism. Proteins placed by automatic annotation (unreviewed entries).

Sub-pathway: protoheme from protoporphyrin-IX
Step 1 of 1: protoporphyrin ferrochelatase (EC 4.98.1.1); coproporphyrin ferrochelatase (EC 4.99.1.9). Genes: hemH (E2A64_15340, A0A4R5PJM8)
  heme b + 2 H(+) = protoporphyrin IX + Fe(2+) [RHEA:22584]
  Fe-coproporphyrin III + 2 H(+) = coproporphyrin III + Fe(2+) [RHEA:49572]
